# Fatty acid biosynthesis - Monoraphidium neglectum
KEGG pathway mng00061
Organism: Monoraphidium neglectum (Eukaryotes > Plants > Green algae > Chlorophyceae)
Derived from the reference map by orthology, which does not show that the pathway is active here.
Class: Metabolism > Lipid metabolism

[Fatty acid biosynthesis, initiation (module M00082, partly present)]
1. Acetyl-CoA <=> Malonyl-CoA. ATP + Acetyl-CoA + HCO3- <=> ADP + Orthophosphate + Malonyl-CoA (R00742, EC 6.4.1.2). Catalysed by acetyl-CoA carboxylase, biotin carboxylase subunit: MNEG_0810; acetyl-CoA carboxylase carboxyl transferase subunit beta: MNEG_10610.
2. Malonyl-CoA => Malonyl-[acyl-carrier protein]. Malonyl-CoA + Acyl-carrier protein <=> CoA + Malonyl-[acyl-carrier protein] (R01626, EC 2.3.1.39). Catalysed by [acyl-carrier-protein] S-malonyltransferase: MNEG_0624, MNEG_12728, MNEG_13850.
3. From the substrate of step 1: Acetyl-CoA => Acetyl-[acyl-carrier protein]. Reaction R01624. No gene is listed for this step.
4. Acetyl-[acyl-carrier protein] + Malonyl-[acyl-carrier protein] => Acetoacetyl-[acp]. Acetyl-[acyl-carrier protein] + Malonyl-[acyl-carrier protein] <=> Acetoacetyl-[acp] + CO2 + Acyl-carrier protein (R04355, EC 2.3.1.179). Catalysed by 3-oxoacyl-[acyl-carrier-protein] synthase II: MNEG_12079, MNEG_4830, MNEG_5138.
  Alternative to steps 3-4: Acetyl-CoA + Malonyl-[acyl-carrier protein] => Acetoacetyl-[acp]. Acetyl-CoA + Malonyl-[acyl-carrier protein] <=> Acetoacetyl-[acp] + CoA + CO2 (R10707, EC 2.3.1.180). Catalysed by 3-oxoacyl-[acyl-carrier-protein] synthase III: MNEG_2299.

[Further reactions]
  Acetoacetyl-[acp] <=> (3R)-3-Hydroxybutanoyl-[acyl-carrier protein]. (3R)-3-Hydroxybutanoyl-[acyl-carrier protein] + NADP+ <=> Acetoacetyl-[acp] + NADPH + H+ (R04533, EC 1.1.1.100). Catalysed by 3-oxoacyl-[acyl-carrier protein] reductase: MNEG_13209, MNEG_14338.
  (3R)-3-Hydroxybutanoyl-[acyl-carrier protein] <=> But-2-enoyl-[acyl-carrier protein]. (3R)-3-Hydroxybutanoyl-[acyl-carrier protein] <=> But-2-enoyl-[acyl-carrier protein] + H2O (R04428, EC 4.2.1.59). Catalysed by 3-hydroxyacyl-[acyl-carrier-protein] dehydratase: MNEG_2847.
  But-2-enoyl-[acyl-carrier protein] <=> Butyryl-[acp]. Butyryl-[acp] + NADP+ <=> But-2-enoyl-[acyl-carrier protein] + NADPH + H+ (R04430, EC 1.3.1.-). Catalysed by mitochondrial enoyl-[acyl-carrier protein] reductase / trans-2-enoyl-CoA reductase: MNEG_13625.
  Butyryl-[acp] + Malonyl-[acyl-carrier protein] => 3-Oxohexanoyl-[acp]. Butyryl-[acp] + Malonyl-[acyl-carrier protein] <=> 3-Oxohexanoyl-[acp] + CO2 + Acyl-carrier protein (R04952, EC 2.3.1.179). Catalysed by 3-oxoacyl-[acyl-carrier-protein] synthase II: MNEG_12079, MNEG_4830, MNEG_5138.
  3-Oxohexanoyl-[acp] <=> (3R)-3-Hydroxyhexanoyl-[acyl-carrier protein]. (3R)-3-Hydroxyhexanoyl-[acyl-carrier protein] + NADP+ <=> 3-Oxohexanoyl-[acp] + NADPH + H+ (R04953, EC 1.1.1.100). Catalysed by 3-oxoacyl-[acyl-carrier protein] reductase: MNEG_13209, MNEG_14338.
  (3R)-3-Hydroxyhexanoyl-[acyl-carrier protein] <=> trans-Hex-2-enoyl-[acp]. (3R)-3-Hydroxyhexanoyl-[acyl-carrier protein] <=> trans-Hex-2-enoyl-[acp] + H2O (R04954, EC 4.2.1.59). Catalysed by 3-hydroxyacyl-[acyl-carrier-protein] dehydratase: MNEG_2847.
  trans-Hex-2-enoyl-[acp] <=> Hexanoyl-[acp]. Hexanoyl-[acp] + NADP+ <=> trans-Hex-2-enoyl-[acp] + NADPH + H+ (R04956, EC 1.3.1.-). Catalysed by mitochondrial enoyl-[acyl-carrier protein] reductase / trans-2-enoyl-CoA reductase: MNEG_13625.
  Hexanoyl-[acp] + Malonyl-[acyl-carrier protein] => 3-Oxooctanoyl-[acp]. Hexanoyl-[acp] + Malonyl-[acyl-carrier protein] <=> 3-Oxooctanoyl-[acp] + CO2 + Acyl-carrier protein (R04957, EC 2.3.1.179). Catalysed by 3-oxoacyl-[acyl-carrier-protein] synthase II: MNEG_12079, MNEG_4830, MNEG_5138.
  3-Oxooctanoyl-[acp] <=> (3R)-3-Hydroxyoctanoyl-[acyl-carrier protein]. (3R)-3-Hydroxyoctanoyl-[acyl-carrier protein] + NADP+ <=> 3-Oxooctanoyl-[acp] + NADPH + H+ (R04536, EC 1.1.1.100). Catalysed by 3-oxoacyl-[acyl-carrier protein] reductase: MNEG_13209, MNEG_14338.
  (3R)-3-Hydroxyoctanoyl-[acyl-carrier protein] <=> trans-Oct-2-enoyl-[acp]. (3R)-3-Hydroxyoctanoyl-[acyl-carrier protein] <=> trans-Oct-2-enoyl-[acp] + H2O (R04537, EC 4.2.1.59). Catalysed by 3-hydroxyacyl-[acyl-carrier-protein] dehydratase: MNEG_2847.
  trans-Oct-2-enoyl-[acp] <=> Octanoyl-[acp]. Octanoyl-[acp] + NADP+ <=> trans-Oct-2-enoyl-[acp] + NADPH + H+ (R04959, EC 1.3.1.-). Catalysed by mitochondrial enoyl-[acyl-carrier protein] reductase / trans-2-enoyl-CoA reductase: MNEG_13625.
  Octanoyl-[acp] + Malonyl-[acyl-carrier protein] => 3-Oxodecanoyl-[acp]. Octanoyl-[acp] + Malonyl-[acyl-carrier protein] <=> 3-Oxodecanoyl-[acp] + CO2 + Acyl-carrier protein (R04960, EC 2.3.1.179). Catalysed by 3-oxoacyl-[acyl-carrier-protein] synthase II: MNEG_12079, MNEG_4830, MNEG_5138.
  3-Oxodecanoyl-[acp] <=> (3R)-3-Hydroxydecanoyl-[acyl-carrier protein]. (3R)-3-Hydroxydecanoyl-[acyl-carrier protein] + NADP+ <=> 3-Oxodecanoyl-[acp] + NADPH (R04534, EC 1.1.1.100). Catalysed by 3-oxoacyl-[acyl-carrier protein] reductase: MNEG_13209, MNEG_14338.
  (3R)-3-Hydroxydecanoyl-[acyl-carrier protein] <=> trans-Dec-2-enoyl-[acp]. (3R)-3-Hydroxydecanoyl-[acyl-carrier protein] <=> trans-Dec-2-enoyl-[acp] + H2O (R04535, EC 4.2.1.59). Catalysed by 3-hydroxyacyl-[acyl-carrier-protein] dehydratase: MNEG_2847.
  trans-Dec-2-enoyl-[acp] <=> Decanoyl-[acp]. Decanoyl-[acp] + NADP+ <=> trans-Dec-2-enoyl-[acp] + NADPH + H+ (R04962, EC 1.3.1.-). Catalysed by mitochondrial enoyl-[acyl-carrier protein] reductase / trans-2-enoyl-CoA reductase: MNEG_13625.
  Decanoyl-[acp] + Malonyl-[acyl-carrier protein] => 3-Oxododecanoyl-[acp]. Decanoyl-[acp] + Malonyl-[acyl-carrier protein] <=> 3-Oxododecanoyl-[acp] + CO2 + Acyl-carrier protein (R04963, EC 2.3.1.179). Catalysed by 3-oxoacyl-[acyl-carrier-protein] synthase II: MNEG_12079, MNEG_4830, MNEG_5138.
  3-Oxododecanoyl-[acp] <=> (3R)-3-Hydroxydodecanoyl-[acyl-carrier protein]. (3R)-3-Hydroxydodecanoyl-[acyl-carrier protein] + NADP+ <=> 3-Oxododecanoyl-[acp] + NADPH + H+ (R04964, EC 1.1.1.100). Catalysed by 3-oxoacyl-[acyl-carrier protein] reductase: MNEG_13209, MNEG_14338.
  (3R)-3-Hydroxydodecanoyl-[acyl-carrier protein] <=> trans-Dodec-2-enoyl-[acp]. (3R)-3-Hydroxydodecanoyl-[acyl-carrier protein] <=> trans-Dodec-2-enoyl-[acp] + H2O (R04965, EC 4.2.1.59). Catalysed by 3-hydroxyacyl-[acyl-carrier-protein] dehydratase: MNEG_2847.
  trans-Dodec-2-enoyl-[acp] <=> Dodecanoyl-[acyl-carrier protein]. Dodecanoyl-[acyl-carrier protein] + NADP+ <=> trans-Dodec-2-enoyl-[acp] + NADPH + H+ (R04725, EC 1.3.1.-). Catalysed by mitochondrial enoyl-[acyl-carrier protein] reductase / trans-2-enoyl-CoA reductase: MNEG_13625.
  Dodecanoyl-[acyl-carrier protein] + Malonyl-[acyl-carrier protein] => 3-Oxotetradecanoyl-[acp]. Dodecanoyl-[acyl-carrier protein] + Malonyl-[acyl-carrier protein] <=> 3-Oxotetradecanoyl-[acp] + CO2 + Acyl-carrier protein (R04726, EC 2.3.1.179). Catalysed by 3-oxoacyl-[acyl-carrier-protein] synthase II: MNEG_12079, MNEG_4830, MNEG_5138.
  3-Oxotetradecanoyl-[acp] <=> (3R)-3-Hydroxytetradecanoyl-[acyl-carrier protein]. (3R)-3-Hydroxytetradecanoyl-[acyl-carrier protein] + NADP+ <=> 3-Oxotetradecanoyl-[acp] + NADPH + H+ (R04566, EC 1.1.1.100). Catalysed by 3-oxoacyl-[acyl-carrier protein] reductase: MNEG_13209, MNEG_14338.
  (3R)-3-Hydroxytetradecanoyl-[acyl-carrier protein] <=> trans-Tetradec-2-enoyl-[acp]. (3R)-3-Hydroxytetradecanoyl-[acyl-carrier protein] <=> trans-Tetradec-2-enoyl-[acp] + H2O (R04568, EC 4.2.1.59). Catalysed by 3-hydroxyacyl-[acyl-carrier-protein] dehydratase: MNEG_2847.
  trans-Tetradec-2-enoyl-[acp] <=> Tetradecanoyl-[acp]. Tetradecanoyl-[acp] + NADP+ <=> trans-Tetradec-2-enoyl-[acp] + NADPH + H+ (R04967, EC 1.3.1.-). Catalysed by mitochondrial enoyl-[acyl-carrier protein] reductase / trans-2-enoyl-CoA reductase: MNEG_13625.
  Tetradecanoyl-[acp] + Malonyl-[acyl-carrier protein] => 3-Oxohexadecanoyl-[acp]. Tetradecanoyl-[acp] + Malonyl-[acyl-carrier protein] <=> 3-Oxohexadecanoyl-[acp] + CO2 + Acyl-carrier protein (R04968, EC 2.3.1.179). Catalysed by 3-oxoacyl-[acyl-carrier-protein] synthase II: MNEG_12079, MNEG_4830, MNEG_5138.
  3-Oxohexadecanoyl-[acp] <=> (3R)-3-Hydroxypalmitoyl-[acyl-carrier protein]. (3R)-3-Hydroxypalmitoyl-[acyl-carrier protein] + NADP+ <=> 3-Oxohexadecanoyl-[acp] + NADPH + H+ (R04543, EC 1.1.1.100). Catalysed by 3-oxoacyl-[acyl-carrier protein] reductase: MNEG_13209, MNEG_14338.
  (3R)-3-Hydroxypalmitoyl-[acyl-carrier protein] <=> trans-Hexadec-2-enoyl-[acp]. (3R)-3-Hydroxypalmitoyl-[acyl-carrier protein] <=> trans-Hexadec-2-enoyl-[acp] + H2O (R04544, EC 4.2.1.59). Catalysed by 3-hydroxyacyl-[acyl-carrier-protein] dehydratase: MNEG_2847.
  trans-Hexadec-2-enoyl-[acp] <=> Hexadecanoyl-[acp]. Hexadecanoyl-[acp] + NADP+ <=> trans-Hexadec-2-enoyl-[acp] + NADPH + H+ (R04970, EC 1.3.1.-). Catalysed by mitochondrial enoyl-[acyl-carrier protein] reductase / trans-2-enoyl-CoA reductase: MNEG_13625.
  Hexadecanoic acid => Palmitoyl-CoA. ATP + Hexadecanoic acid + CoA <=> AMP + Palmitoyl-CoA + Diphosphate (R01280, EC 6.2.1.3). Catalysed by long-chain-fatty-acid---CoA ligase: MNEG_10355, MNEG_14715, MNEG_3238, MNEG_4636, MNEG_6291, MNEG_8026.
  Acyl-[acyl-carrier protein] + Malonyl-[acyl-carrier protein] => 3-Oxoacyl-[acyl-carrier protein]. Acyl-[acyl-carrier protein] + Malonyl-[acyl-carrier protein] <=> 3-Oxoacyl-[acyl-carrier protein] + CO2 + Acyl-carrier protein (R02768, EC 2.3.1.179). Catalysed by 3-oxoacyl-[acyl-carrier-protein] synthase II: MNEG_12079, MNEG_4830, MNEG_5138.
  3-Oxoacyl-[acyl-carrier protein] <=> (3R)-3-Hydroxyacyl-[acyl-carrier protein]. (3R)-3-Hydroxyacyl-[acyl-carrier protein] + NADP+ <=> 3-Oxoacyl-[acyl-carrier protein] + NADPH + H+ (R02767, EC 1.1.1.100). Catalysed by 3-oxoacyl-[acyl-carrier protein] reductase: MNEG_13209, MNEG_14338.
  (3R)-3-Hydroxyacyl-[acyl-carrier protein] <=> trans-2,3-Dehydroacyl-[acyl-carrier protein]. (3R)-3-Hydroxyacyl-[acyl-carrier protein] <=> trans-2,3-Dehydroacyl-[acyl-carrier protein] + H2O (R10208, EC 4.2.1.59). Catalysed by 3-hydroxyacyl-[acyl-carrier-protein] dehydratase: MNEG_2847.
  trans-2,3-Dehydroacyl-[acyl-carrier protein] <=> Acyl-[acyl-carrier protein]. Acyl-[acyl-carrier protein] + NADP+ <=> trans-2,3-Dehydroacyl-[acyl-carrier protein] + NADPH + H+ (R01404, EC 1.3.1.-). Catalysed by mitochondrial enoyl-[acyl-carrier protein] reductase / trans-2-enoyl-CoA reductase: MNEG_13625.
  Hexadecanoyl-[acp] + Malonyl-[acyl-carrier protein] => 3-Oxostearoyl-[acp]. Hexadecanoyl-[acp] + Malonyl-[acyl-carrier protein] <=> 3-Oxostearoyl-[acp] + Acyl-carrier protein + CO2 (R07762, EC 2.3.1.179). Catalysed by 3-oxoacyl-[acyl-carrier-protein] synthase II: MNEG_12079, MNEG_4830, MNEG_5138.
  3-Oxostearoyl-[acp] <=> (3R)-3-Hydroxyoctadecanoyl-[acyl-carrier protein]. 3-Oxostearoyl-[acp] + NADPH + H+ <=> (3R)-3-Hydroxyoctadecanoyl-[acyl-carrier protein] + NADP+ (R07763, EC 1.1.1.100). Catalysed by 3-oxoacyl-[acyl-carrier protein] reductase: MNEG_13209, MNEG_14338.
  (3R)-3-Hydroxyoctadecanoyl-[acyl-carrier protein] <=> (2E)-Octadecenoyl-[acp]. (3R)-3-Hydroxyoctadecanoyl-[acyl-carrier protein] <=> (2E)-Octadecenoyl-[acp] + H2O (R07764, EC 2.3.1.-, 4.2.1.-). Catalysed by 3-hydroxyacyl-[acyl-carrier-protein] dehydratase: MNEG_2847.
  Octadecanoyl-[acyl-carrier protein] => Oleoyl-[acyl-carrier protein]. Octadecanoyl-[acyl-carrier protein] + 2 Reduced ferredoxin + Oxygen + 2 H+ <=> Oleoyl-[acyl-carrier protein] + 2 Oxidized ferredoxin + 2 H2O (R03370, EC 1.14.19.2). Catalysed by acyl-[acyl-carrier protein] desaturase: MNEG_7490, MNEG_9313.
  Oleoyl-[acyl-carrier protein] => (9Z)-Octadecenoic acid. Oleoyl-[acyl-carrier protein] + H2O <=> Acyl-carrier protein + (9Z)-Octadecenoic acid (R02814, EC 3.1.2.14). Catalysed by fatty acyl-ACP thioesterase A: MNEG_6581, MNEG_9607.
  Octadecanoyl-[acyl-carrier protein] => Octadecanoic acid. Octadecanoyl-[acyl-carrier protein] + H2O <=> Acyl-carrier protein + Octadecanoic acid (R08163, EC 3.1.2.14). Catalysed by fatty acyl-ACP thioesterase A: MNEG_6581, MNEG_9607.
  Hexadecanoyl-[acp] => Hexadecenoyl-[acyl-carrier protein]. Hexadecanoyl-[acp] + 2 Reduced ferredoxin + Oxygen + 2 H+ <=> Hexadecenoyl-[acyl-carrier protein] + 2 Oxidized ferredoxin + 2 H2O (R08161, EC 1.14.19.2). Catalysed by acyl-[acyl-carrier protein] desaturase: MNEG_7490, MNEG_9313.
  Hexadecenoyl-[acyl-carrier protein] => (9Z)-Hexadecenoic acid. Hexadecenoyl-[acyl-carrier protein] + H2O <=> Acyl-carrier protein + (9Z)-Hexadecenoic acid (R08162, EC 3.1.2.14). Catalysed by fatty acyl-ACP thioesterase A: MNEG_6581, MNEG_9607.
  Long-chain fatty acid => Long-chain acyl-CoA. ATP + Long-chain fatty acid + CoA <=> AMP + Diphosphate + Long-chain acyl-CoA (R00390, EC 6.2.1.3). Catalysed by long-chain-fatty-acid---CoA ligase: MNEG_10355, MNEG_14715, MNEG_3238, MNEG_4636, MNEG_6291, MNEG_8026.
  Malonate => Malonyl-CoA. ATP + Malonate + CoA <=> AMP + Diphosphate + Malonyl-CoA (R12300, EC 6.2.1.76, 6.2.1.-). Catalysed by malonyl-CoA/methylmalonyl-CoA synthetase: MNEG_8922.
  Long-chain acyl-[acyl-carrier protein] => Long-chain fatty acid. Long-chain acyl-[acyl-carrier protein] + H2O <=> Acyl-carrier protein + Long-chain fatty acid (R12329, EC 3.1.2.14). Catalysed by fatty acyl-ACP thioesterase A: MNEG_6581, MNEG_9607.

[Other genes on the map]
  MNEG_2196: NADH dehydrogenase (ubiquinone) 1alpha/beta subcomplex 1 [K03955]

[Compounds on the reference map, across all species]
Acetyl-CoA; Malonyl-CoA; Palmitoyl-CoA; Acyl-[acyl-carrier protein]; Acyl-carrier protein; Hexadecanoic acid; Malonate; Long-chain fatty acid; 3-Oxoacyl-[acyl-carrier protein]; trans-2,3-Dehydroacyl-[acyl-carrier protein]; (9Z)-Octadecenoic acid; Oleoyl-[acyl-carrier protein]; Malonyl-[acyl-carrier protein]; (3R)-3-Hydroxyacyl-[acyl-carrier protein]; Octadecanoic acid; Decanoic acid; Dodecanoic acid; Long-chain acyl-CoA; Acetyl-[acyl-carrier protein]; Octadecanoyl-[acyl-carrier protein]; cis-Dec-3-enoyl-[acp]; But-2-enoyl-[acyl-carrier protein]; (3R)-3-Hydroxybutanoyl-[acyl-carrier protein]; (3R)-3-Hydroxydecanoyl-[acyl-carrier protein]; (3R)-3-Hydroxyoctanoyl-[acyl-carrier protein]; (3R)-3-Hydroxypalmitoyl-[acyl-carrier protein]; (3R)-3-Hydroxytetradecanoyl-[acyl-carrier protein]; Dodecanoyl-[acyl-carrier protein]; Acetoacetyl-[acp]; Butyryl-[acp]; 3-Oxohexanoyl-[acp]; (3R)-3-Hydroxyhexanoyl-[acyl-carrier protein]; trans-Hex-2-enoyl-[acp]; Hexanoyl-[acp]; 3-Oxooctanoyl-[acp]; trans-Oct-2-enoyl-[acp]; Octanoyl-[acp]; 3-Oxodecanoyl-[acp]; trans-Dec-2-enoyl-[acp]; Decanoyl-[acp]; 3-Oxododecanoyl-[acp]; (3R)-3-Hydroxydodecanoyl-[acyl-carrier protein]; trans-Dodec-2-enoyl-[acp]; 3-Oxotetradecanoyl-[acp]; trans-Tetradec-2-enoyl-[acp]; Tetradecanoyl-[acp]; 3-Oxohexadecanoyl-[acp]; trans-Hexadec-2-enoyl-[acp]; Hexadecanoyl-[acp]; Octanoic acid; Tetradecanoic acid; (9Z)-Hexadecenoic acid; 3-Oxostearoyl-[acp]; (3R)-3-Hydroxyoctadecanoyl-[acyl-carrier protein]; (2E)-Octadecenoyl-[acp]; Hexadecenoyl-[acyl-carrier protein]; Long-chain acyl-[acyl-carrier protein]; n-7 Unsaturated acyl-[acyl-carrier protein]

[Modules complete in this genome]
  beta-Oxidation, acyl-CoA synthesis (M00086)

[Related pathways]
  Citrate cycle (TCA cycle); Fatty acid elongation; Fatty acid degradation; beta-Alanine metabolism; Glycerolipid metabolism; Glycerophospholipid metabolism; Pyruvate metabolism; Lipoic acid metabolism
